Proline degradation in Stella humosa ATCC 43930

Genome GCF_006738645.1 (Alphaproteobacteria); 2 of 2 orthologous groups present.

- AdhE, Succinate-semialdehyde dehydrogenase (COG1012; EC 1.2.1.16): STVA_RS05170 (WP_123689648.1, 499 aa), STVA_RS05185 (WP_123689645.1, 476 aa), STVA_RS06185 (WP_123689463.1, 484 aa), STVA_RS06375 (WP_123689431.1, 479 aa), STVA_RS08665 (WP_179955445.1, 484 aa), STVA_RS11970 (WP_123688175.1, 499 aa), STVA_RS18115 (WP_123693479.1, 498 aa), STVA_RS18545 (WP_123693326.1, 504 aa), STVA_RS19080 (WP_123693146.1, 476 aa), STVA_RS19970 (WP_123695683.1, 476 aa), STVA_RS21270 (WP_123691867.1, 463 aa)
  (1) succinate semialdehyde + NADP(+) + H2O = succinate + NADPH + 2 H(+). (2) succinate semialdehyde + NAD(+) + H2O = succinate + NADH + 2 H(+)
- PutA, Proline dehydrogenase (COG0506; EC 1.5.5.2): STVA_RS03935 (WP_123694016.1, 1047 aa)
  L-proline + a quinone = (S)-1-pyrroline-5-carboxylate + a quinol + H(+)
